Organism: Pseudolabrys sp. FHR47, genome GCF_005153485.1 (Alphaproteobacteria); 4 of 4 orthologous groups of one pathway present.

- SerA, Phosphoglycerate dehydrogenase (COG0111; EC 1.1.1.95): E8Q40_RS05730 (WP_137043474.1, 317 aa), E8Q40_RS13610 (WP_137045064.1, 331 aa), E8Q40_RS18240 (WP_137045880.1, 527 aa), E8Q40_RS18355 (WP_137045900.1, 301 aa), E8Q40_RS19900 (WP_168197922.1, 287 aa), E8Q40_RS20830 (WP_137046867.1, 307 aa)
  (2R)-3-phosphoglycerate + NAD(+) = 3-phosphooxypyruvate + NADH + H(+)
- SerC, Phosphoserine aminotransferase (COG1932; EC 2.6.1.52): E8Q40_RS18245 (WP_137045881.1, 390 aa)
  (1) O-phospho-L-serine + 2-oxoglutarate = 3-phosphooxypyruvate + L-glutamate. (2) 4-(phosphooxy)-L-threonine + 2-oxoglutarate = (R)-3-hydroxy-2-oxo-4-phosphooxybutanoate + L-glutamate
- SerB, Phosphoserine phosphatase (COG0560; EC 3.1.3.3): E8Q40_RS07475 (WP_246663028.1, 300 aa)
  (1) O-phospho-L-serine + H2O = L-serine + phosphate. (2) O-phospho-D-serine + H2O = D-serine + phosphate
- GlyA, Glycine/serine hydroxymethyltransferase (COG0112; EC 2.1.2.1): E8Q40_RS12745 (WP_137044914.1, 408 aa)
  (6R)-5,10-methylene-5,6,7,8-tetrahydrofolate + glycine + H2O = (6S)-5,6,7,8-tetrahydrofolate + L-serine

Pathway or system: Serine biosynthesis.
